Polyamine metabolism > polyamine conjugation > polyamine N-acetyltransferase (NATA)
Brassica napus, MapMan bin assignment (PLAZA 5.0)

Identifier: 8.4.3
Parent bin: Polyamine metabolism > polyamine conjugation

Genes assigned to this bin (2):
- A03p21820
- C03p25890
